Primary bile acid biosynthesis in unclassified Saccharopolyspora (metagenomic species pangenome msp_1818)
Subsystem of Gut microbiome atlas model msp_1818, a genome-scale metabolic model of unclassified Saccharopolyspora (metagenomic species pangenome msp_1818). It holds 8 reactions.
The model file names no subsystems; reactions are grouped by the subsystem or pathway that their identifiers have in BiGG, VMH, KEGG or MetaCyc, so a group may be only a fragment of its pathway.

1. rxn03286, EC 4.2.1.-
   H2O + 3alpha,7alpha-Dihydroxy-5beta-cholest-24-enoyl-CoA <-> 3alpha,7alpha,24-Trihydroxy-5beta-cholestanoyl-CoA  (cytosol)

2. rxn03287, EC 1.1.1.-
   NADH + H+ + 3alpha,7alpha-Dihydroxy-5beta-24-oxocholestanoyl-CoA -> NAD + 3alpha,7alpha,24-Trihydroxy-5beta-cholestanoyl-CoA  (cytosol)

3. rxn03289, EC 1.1.1.-
   NADH + H+ + 3alpha,7alpha,12alpha-Trihydroxy-5beta-24-oxocholestanoyl-CoA -> NAD + 3alpha,7alpha,12alpha,24-Tetrahydroxy-5beta-cholestanoyl-CoA  (cytosol)

4. (24R,25R)-3alpha,7alpha,12alpha,24-tetrahydroxy-5beta-cholestanoyl-, EC 4.2.1.107, 4.2.1.-
   3alpha,7alpha,12alpha,24-Tetrahydroxy-5beta-cholestanoyl-CoA <-> H2O + 3alpha,7alpha,12alpha-Trihydroxy-5beta-cholest-24-enoyl-CoA  (cytosol)

5. 3alpha,7alpha-Dihydroxy-5beta-cholestane:NAD+ oxidoreductase, EC 1.1.1.50, 1.1.1.53
   NADH + H+ + 7alpha-Hydroxy-5beta-cholestan-3-one -> NAD + 5beta-Cholestane-3alpha,7alpha-diol  (cytosol)

6. 3alpha,7alpha-Dihydroxy-5beta-cholestane:NADP+ oxidoreductase, EC 1.1.1.50, 1.1.1.53
   NADPH + H+ + 7alpha-Hydroxy-5beta-cholestan-3-one -> NADP + 5beta-Cholestane-3alpha,7alpha-diol  (cytosol)

7. 3alpha,7alpha,12alpha-Trihydroxy-5beta-cholestane:NAD+, EC 1.1.1.50, 1.1.1.53
   NADH + H+ + 7alpha,12alpha-Dihydroxy-5beta-cholestan-3-one -> NAD + 3alpha,7alpha,12alpha-Trihydroxycoprostane  (cytosol)

8. 3alpha,7alpha,12alpha-Trihydroxy-5beta-cholestane:NADP+, EC 1.1.1.50, 1.1.1.53
   NADPH + H+ + 7alpha,12alpha-Dihydroxy-5beta-cholestan-3-one -> NADP + 3alpha,7alpha,12alpha-Trihydroxycoprostane  (cytosol)